Clusters of the STRING functional association network
Organism: Manihot esculenta
Each line gives the genes, then the name.

A0A140H8L1, A0A140H8S7, A0A2C9V2M1, A0A2C9VD74, A0A2C9VFM7 -> Mixed, incl. LysM and putative peptidoglycan-binding domain-containing protein 1-4, and Response to mechanical stimulus
A0A2C9U1I2, A0A2C9UJZ8, A0A2C9UMN9, A0A2C9V4P8, A0A2C9VG18, A0A2C9WE21 -> Mixed, incl. (1->3)-beta-D-glucan binding, and Ctr copper transporter
MANES_S101200, A0A2C9U298, A0A2C9U2K3, A0A2C9U2N6, A0A2C9UGN3, A0A2C9UIU0, A0A2C9UWY5, A0A2C9V6R7, A0A2C9VBP2, A0A2C9VIX8, A0A2C9VNR6, A0A2C9VQY4, A0A2C9VV34, A0A2C9VVD5, A0A2C9VXU3, A0A2C9W5W3, A0A2C9W6B2, A0A2C9WAX3, A0A2C9WHH5, A0A2C9WJ15, A0A2C9WJF1, A0A2C9WKW1, A0A2C9WKY4 -> Mixed, incl. Mitochondrial RNA 3-end processing, and Strictosidine synthase
MANES_S101200, A0A2C9U298, A0A2C9U2K3, A0A2C9U2N6, A0A2C9UIU0, A0A2C9UWY5, A0A2C9V6R7, A0A2C9VBP2, A0A2C9VNR6, A0A2C9VQY4, A0A2C9VVD5, A0A2C9VXU3, A0A2C9W5W3, A0A2C9W6B2, A0A2C9WHH5, A0A2C9WKY4 -> Mixed, incl. Strictosidine synthase, and tRNA 3-terminal CCA addition
A0A2C9U298, A0A2C9UIU0, A0A2C9VBP2, A0A2C9VNR6, A0A2C9VQY4, A0A2C9W5W3, A0A2C9WHH5, A0A2C9WKY4 -> tRNA 3-terminal CCA addition, and Strictosidine synthase
MANES_S092200, MANES_S076600, MANES_S031300, MANES_S009200, MANES_S020800, A0A251JN51, A0A251K864, A0A251KMB7, A0A251L234, A0A251LAQ4, A0A251LV56, A0A2C9U2A3, A0A2C9U2U1, A0A2C9U333, A0A2C9U473, A0A2C9U481, A0A2C9U514, A0A2C9U576, A0A2C9U7X3, A0A2C9U987, A0A2C9UA20, A0A2C9UA26, A0A2C9UAL3, A0A2C9UFP5, A0A2C9UGT5, A0A2C9UHL7, A0A2C9UIZ1, A0A2C9UPU1, A0A2C9UVJ3, A0A2C9UWN4, A0A2C9V081, A0A2C9V0E3, A0A2C9V364, A0A2C9V4E5, A0A2C9V7H5, A0A2C9V913, A0A2C9VAJ0, A0A2C9VDA7, A0A2C9VEW3, A0A2C9VI90, A0A2C9VIJ6, A0A2C9VM04, A0A2C9VMJ7, A0A2C9VQH1, A0A2C9VRM7, A0A2C9VSD4, A0A2C9VTY9, A0A2C9VXD0, A0A2C9W5D4, A0A2C9W5L5, A0A2C9W9W4, A0A2C9WB20, A0A2C9WDA9, A0A2C9WDQ8, A0A2C9WEL6, A0A2C9WF00, A0A2C9WIE9 -> Transition metal ion transmembrane transporter activity, and Cation efflux family
MANES_S076600, MANES_S031300, MANES_S009200, MANES_S020800, A0A251KMB7, A0A251L234, A0A251LAQ4, A0A251LV56, A0A2C9U2A3, A0A2C9U2U1, A0A2C9U473, A0A2C9U481, A0A2C9U514, A0A2C9U7X3, A0A2C9UA20, A0A2C9UA26, A0A2C9UAL3, A0A2C9UFP5, A0A2C9UGT5, A0A2C9UHL7, A0A2C9UPU1, A0A2C9UVJ3, A0A2C9UWN4, A0A2C9V0E3, A0A2C9V364, A0A2C9V4E5, A0A2C9V7H5, A0A2C9V913, A0A2C9VDA7, A0A2C9VEW3, A0A2C9VI90, A0A2C9VM04, A0A2C9VMJ7, A0A2C9VQH1, A0A2C9VRM7, A0A2C9VSD4, A0A2C9VTY9, A0A2C9VXD0, A0A2C9W5D4, A0A2C9W5L5, A0A2C9W9W4, A0A2C9WB20, A0A2C9WDA9, A0A2C9WDQ8, A0A2C9WEL6, A0A2C9WF00, A0A2C9WIE9 -> Transition metal ion transmembrane transporter activity, and Dimerisation domain of Zinc Transporter
MANES_S031300, MANES_S009200, MANES_S020800, A0A251KMB7, A0A251L234, A0A251LAQ4, A0A251LV56, A0A2C9U2A3, A0A2C9U473, A0A2C9U481, A0A2C9UA26, A0A2C9UAL3, A0A2C9UFP5, A0A2C9UGT5, A0A2C9UPU1, A0A2C9UVJ3, A0A2C9UWN4, A0A2C9V364, A0A2C9V913, A0A2C9VDA7, A0A2C9VI90, A0A2C9VM04, A0A2C9VMJ7, A0A2C9VRM7, A0A2C9VSD4, A0A2C9VTY9, A0A2C9VXD0, A0A2C9W5D4, A0A2C9W5L5, A0A2C9W9W4, A0A2C9WB20, A0A2C9WDA9, A0A2C9WDQ8 -> Cation efflux family, and Zinc/iron permease
MANES_S009200, MANES_S020800, A0A251KMB7, A0A251L234, A0A251LV56, A0A2C9U2A3, A0A2C9U473, A0A2C9U481, A0A2C9UA26, A0A2C9UFP5, A0A2C9UGT5, A0A2C9UPU1, A0A2C9UVJ3, A0A2C9V364, A0A2C9V913, A0A2C9VDA7, A0A2C9VI90, A0A2C9VM04, A0A2C9VRM7, A0A2C9VTY9, A0A2C9VXD0, A0A2C9W5L5, A0A2C9W9W4, A0A2C9WB20, A0A2C9WDA9 -> Zinc ion transport, and Dimerisation domain of Zinc Transporter
MANES_S009200, MANES_S020800, A0A251KMB7, A0A251LV56, A0A2C9U473, A0A2C9U481, A0A2C9UA26, A0A2C9UFP5, A0A2C9UGT5, A0A2C9UPU1, A0A2C9V364, A0A2C9V913, A0A2C9VDA7, A0A2C9VI90, A0A2C9VRM7, A0A2C9VTY9, A0A2C9VXD0, A0A2C9W5L5, A0A2C9W9W4, A0A2C9WDA9 -> Zinc ion transmembrane transport, and Dimerisation domain of Zinc Transporter
MANES_S009200, MANES_S020800, A0A251KMB7, A0A251LV56, A0A2C9U473, A0A2C9UFP5, A0A2C9UGT5, A0A2C9UPU1, A0A2C9V364, A0A2C9V913, A0A2C9VDA7, A0A2C9VTY9, A0A2C9W5L5, A0A2C9WDA9 -> Cation efflux family, and Zinc/iron permease
MANES_S020800, A0A2C9U473, A0A2C9V364, A0A2C9V913, A0A2C9VTY9, A0A2C9W5L5, A0A2C9WDA9 -> Cation efflux family
MANES_S009200, A0A251KMB7, A0A251LV56, A0A2C9UGT5, A0A2C9UPU1 -> Zinc ion transmembrane transport
A0A2C9U2U1, A0A2C9U514, A0A2C9U7X3, A0A2C9UA20, A0A2C9UHL7, A0A2C9V0E3, A0A2C9V7H5, A0A2C9VQH1, A0A2C9WEL6, A0A2C9WF00, A0A2C9WIE9 -> VIT family, and Iron import into the mitochondrion
A0A2C9U514, A0A2C9U7X3, A0A2C9UA20, A0A2C9WEL6, A0A2C9WF00 -> VIT family, and Iron import into the mitochondrion
MANES_S092200, A0A251K864, A0A2C9U333, A0A2C9U576, A0A2C9V081, A0A2C9VAJ0 -> NRAMP family, and Histone kinase activity
A0A2C9UE90, A0A2C9V1N9, A0A2C9VB73, A0A2C9VFA5, A0A2C9VFE0, A0A2C9VFN8, A0A2C9VFN9, A0A2C9VND1, A0A2C9VQM1, A0A2C9VTH9, A0A2C9W205, A0A2C9W9Q1, A0A2C9WES8, A0A2C9WHZ4, A0A2C9WI08, A0A2C9WMW9, A0A2C9WNF9 -> Mixed, incl. Oligopeptide transporter, OPT superfamily, and Nicotianamine synthase activity
A0A2C9UE90, A0A2C9V1N9, A0A2C9VB73, A0A2C9VFA5, A0A2C9VFE0, A0A2C9VFN8, A0A2C9VFN9, A0A2C9VND1, A0A2C9VQM1, A0A2C9W9Q1, A0A2C9WHZ4, A0A2C9WI08 -> Oligopeptide transporter, OPT superfamily, and Nicotianamine synthase activity
A0A2C9V1N9, A0A2C9VFN8, A0A2C9VFN9, A0A2C9VND1, A0A2C9VQM1 -> Mixed, incl. Hemerythrin-like, and Phloem transport
A0A2C9U2K3, A0A2C9U2N6, A0A2C9UWY5, A0A2C9VVD5, A0A2C9VXU3, A0A2C9W6B2 -> Exonuclease, and RNA exonuclease REXO1/REXO3/REXO4-like
PT1;7, MANES_S084700, A0A251JHT4, A0A2C9U1R0, A0A2C9U2Z5, A0A2C9U8W7, A0A2C9UA50, A0A2C9UBE7, A0A2C9UEH3, A0A2C9UI39, A0A2C9UJ49, A0A2C9UMG7, A0A2C9UYQ4, A0A2C9V0M9, A0A2C9V1V2, A0A2C9VDN2, A0A2C9VFR5, A0A2C9VGK0, A0A2C9VJY9, A0A2C9VK32, A0A2C9VK41, A0A2C9VK47, A0A2C9VLE8, A0A2C9VLN1, A0A2C9VMP0, A0A2C9VNM0, A0A2C9VRC8, A0A2C9VSJ3, A0A2C9VT31, A0A2C9VTE7, A0A2C9VW39, A0A2C9VWR8, A0A2C9VYH7, A0A2C9VYQ4, A0A2C9W2M2, A0A2C9W4C0, A0A2C9W916, A0A2C9WL42, A0A2C9WPC2, A0A2C9WPD7 -> Insertion of tail-anchored proteins into the endoplasmic reticulum membrane, and Sodium ion transport
PT1;7, MANES_S084700, A0A251JHT4, A0A2C9U1R0, A0A2C9U2Z5, A0A2C9UA50, A0A2C9UBE7, A0A2C9UEH3, A0A2C9UI39, A0A2C9UMG7, A0A2C9UYQ4, A0A2C9V0M9, A0A2C9V1V2, A0A2C9VDN2, A0A2C9VFR5, A0A2C9VGK0, A0A2C9VJY9, A0A2C9VK32, A0A2C9VK41, A0A2C9VK47, A0A2C9VLE8, A0A2C9VLN1, A0A2C9VMP0, A0A2C9VNM0, A0A2C9VSJ3, A0A2C9VT31, A0A2C9VTE7, A0A2C9VW39, A0A2C9VYH7, A0A2C9VYQ4, A0A2C9W2M2, A0A2C9W916, A0A2C9WPC2, A0A2C9WPD7 -> Insertion of tail-anchored proteins into the endoplasmic reticulum membrane, and Sodium ion transport
MANES_S084700, A0A2C9U1R0, A0A2C9U2Z5, A0A2C9UBE7, A0A2C9UMG7, A0A2C9V0M9, A0A2C9V1V2, A0A2C9VJY9, A0A2C9VK32, A0A2C9VK41, A0A2C9VK47, A0A2C9VLE8, A0A2C9VLN1, A0A2C9VMP0, A0A2C9VNM0, A0A2C9VSJ3, A0A2C9VT31, A0A2C9VTE7, A0A2C9VW39, A0A2C9VYH7, A0A2C9VYQ4, A0A2C9WPD7 -> Insertion of tail-anchored proteins into the endoplasmic reticulum membrane, and Citrate transporter-like domain
A0A2C9U1R0, A0A2C9U2Z5, A0A2C9UBE7, A0A2C9UMG7, A0A2C9V0M9, A0A2C9VK32, A0A2C9VK41, A0A2C9VK47, A0A2C9VLE8, A0A2C9VT31, A0A2C9VW39, A0A2C9VYQ4, A0A2C9WPD7 -> Insertion of tail-anchored proteins into the endoplasmic reticulum membrane
A0A2C9U1R0, A0A2C9V0M9, A0A2C9VK41, A0A2C9VT31, A0A2C9VYQ4, A0A2C9WPD7 -> Arsenical pump ATPase, ArsA/GET3, and TRC complex
A0A2C9U2Z5, A0A2C9UBE7, A0A2C9UMG7, A0A2C9VK47, A0A2C9VW39 -> ER membrane insertion complex
A0A2C9V1V2, A0A2C9VJY9, A0A2C9VNM0, A0A2C9VSJ3, A0A2C9VTE7, A0A2C9VYH7 -> Arsenical pump membrane protein, and Blockage of phagosome acidification
A0A2C9UEH3, A0A2C9VDN2, A0A2C9VFR5, A0A2C9W2M2, A0A2C9WPC2 -> Sodium/calcium exchanger protein
A0A2C9UJ49, A0A2C9VRC8, A0A2C9VWR8, A0A2C9W4C0, A0A2C9WL42 -> Protein-L-isoaspartate(D-aspartate) O-methyltransferase, and Folic acid transport
A0A251J226, A0A251JBY7, A0A2C9U089, A0A2C9U6R2, A0A2C9U964, A0A2C9UBP3, A0A2C9UCH9, A0A2C9UE37, A0A2C9UF90, A0A2C9UG29, A0A2C9UKW4, A0A2C9UMB8, A0A2C9UP17, A0A2C9UTV6, A0A2C9UV60, A0A2C9V213, A0A2C9V7A0, A0A2C9VBH1, A0A2C9VCF6, A0A2C9VE59, A0A2C9VEY9, A0A2C9VFU7, A0A2C9VN82, A0A2C9VZI2, A0A2C9W7B4, A0A2C9W7M9, A0A2C9W7Z0, A0A2C9W8L5, A0A2C9W9S5, A0A2C9WA79, A0A2C9WC36, A0A2C9WCS8, A0A2C9WEP5, A0A2C9WG63, A0A2C9WGN1, A0A2C9WLF0 -> Mixed, incl. Chloride, and Ferritin
A0A251J226, A0A2C9U6R2, A0A2C9UBP3, A0A2C9UCH9, A0A2C9UE37, A0A2C9UF90, A0A2C9UG29, A0A2C9UKW4, A0A2C9UMB8, A0A2C9UP17, A0A2C9UTV6, A0A2C9UV60, A0A2C9V7A0, A0A2C9VZI2, A0A2C9W7B4, A0A2C9W7Z0, A0A2C9W8L5, A0A2C9W9S5, A0A2C9WA79, A0A2C9WC36, A0A2C9WCS8, A0A2C9WGN1 -> Mixed, incl. Chloride, and Regulation of proton transport
A0A251J226, A0A2C9UBP3, A0A2C9UCH9, A0A2C9UE37, A0A2C9UG29, A0A2C9UKW4, A0A2C9UV60, A0A2C9V7A0, A0A2C9VZI2, A0A2C9W7B4, A0A2C9W7Z0, A0A2C9W8L5, A0A2C9WA79, A0A2C9WGN1 -> Mixed, incl. Chloride, and Regulation of proton transport
A0A251J226, A0A2C9UCH9, A0A2C9UG29, A0A2C9V7A0, A0A2C9W8L5, A0A2C9WGN1 -> Chloride, and SNARE associated Golgi protein
A0A2C9UF90, A0A2C9UP17, A0A2C9W9S5, A0A2C9WC36, A0A2C9WCS8 -> Tetrapeptide transporter, OPT1/isp4, and RING/Ubox like zinc-binding domain
A0A251JBY7, A0A2C9U089, A0A2C9U964, A0A2C9V213, A0A2C9VBH1, A0A2C9VCF6, A0A2C9VE59, A0A2C9VEY9, A0A2C9VFU7, A0A2C9VN82, A0A2C9W7M9, A0A2C9WG63 -> Mixed, incl. Ferritin, and Alkane catabolic process
A0A2C9V213, A0A2C9VCF6, A0A2C9VE59, A0A2C9VEY9, A0A2C9VFU7, A0A2C9WG63 -> Alkane catabolic process, and Ferritin, conserved site
A0A2C9UGN3, A0A2C9VIX8, A0A2C9VV34, A0A2C9WAX3, A0A2C9WJ15 -> Mitochondrial RNA 3-end processing
MANES_S011100, A0A251KBC0, A0A251KT06, A0A2C9TZP9, A0A2C9U1N3, A0A2C9U2A5, A0A2C9U2K6, A0A2C9U6W4, A0A2C9UAY6, A0A2C9UFL0, A0A2C9UHI8, A0A2C9UJA5, A0A2C9UJG3, A0A2C9UJJ9, A0A2C9UT47, A0A2C9UVI2, A0A2C9UVY4, A0A2C9UZD2, A0A2C9UZL4, A0A2C9UZN0, A0A2C9UZQ5, A0A2C9V0W8, A0A2C9V1K7, A0A2C9V979, A0A2C9V9A1, A0A2C9V9V0, A0A2C9V9W0, A0A2C9VEG7, A0A2C9VEN7, A0A2C9VEP4, A0A2C9VGD7, A0A2C9VGK7, A0A2C9VGM5, A0A2C9VLC4, A0A2C9VLZ6, A0A2C9VMM9, A0A2C9VPV3, A0A2C9VQY9, A0A2C9VSK9, A0A2C9VSM6, A0A2C9VZ56, A0A2C9W297, A0A2C9W2A2, A0A2C9W6K3, A0A2C9W6X3, A0A2C9W7Z4, A0A2C9W9M1, A0A2C9W9N3, A0A2C9WA62, A0A2C9WAJ4, A0A2C9WEP6, A0A2C9WEX8, A0A2C9WH46, A0A2C9WI92, A0A2C9WKV2, A0A2C9WL83, A0A2C9WLD4, A0A2C9WMH5, A0A2C9WP32, A0A2C9WP72 -> Mixed, incl. Multicopper oxidase, and P-type ATPase, subfamily IB
MANES_S011100, A0A251KBC0, A0A2C9TZP9, A0A2C9U1N3, A0A2C9U2A5, A0A2C9U2K6, A0A2C9U6W4, A0A2C9UAY6, A0A2C9UFL0, A0A2C9UHI8, A0A2C9UJA5, A0A2C9UJG3, A0A2C9UJJ9, A0A2C9UT47, A0A2C9UVI2, A0A2C9UVY4, A0A2C9UZL4, A0A2C9UZN0, A0A2C9UZQ5, A0A2C9V0W8, A0A2C9V1K7, A0A2C9V979, A0A2C9V9A1, A0A2C9V9V0, A0A2C9V9W0, A0A2C9VEG7, A0A2C9VEN7, A0A2C9VEP4, A0A2C9VGD7, A0A2C9VGK7, A0A2C9VGM5, A0A2C9VLZ6, A0A2C9VMM9, A0A2C9VPV3, A0A2C9VQY9, A0A2C9VSK9, A0A2C9VSM6, A0A2C9W2A2, A0A2C9W6K3, A0A2C9W6X3, A0A2C9W7Z4, A0A2C9W9M1, A0A2C9W9N3, A0A2C9WA62, A0A2C9WAJ4, A0A2C9WEP6, A0A2C9WEX8, A0A2C9WH46, A0A2C9WI92, A0A2C9WKV2, A0A2C9WL83, A0A2C9WLD4, A0A2C9WMH5, A0A2C9WP32, A0A2C9WP72 -> Mixed, incl. Multicopper oxidase, and P-type ATPase, subfamily IB
MANES_S011100, A0A251KBC0, A0A2C9TZP9, A0A2C9U1N3, A0A2C9U2A5, A0A2C9U6W4, A0A2C9UAY6, A0A2C9UFL0, A0A2C9UHI8, A0A2C9UJA5, A0A2C9UJJ9, A0A2C9UT47, A0A2C9UVI2, A0A2C9UVY4, A0A2C9UZL4, A0A2C9UZN0, A0A2C9V0W8, A0A2C9V1K7, A0A2C9V979, A0A2C9V9A1, A0A2C9V9V0, A0A2C9V9W0, A0A2C9VEG7, A0A2C9VEN7, A0A2C9VEP4, A0A2C9VGD7, A0A2C9VLZ6, A0A2C9VMM9, A0A2C9VPV3, A0A2C9VQY9, A0A2C9VSK9, A0A2C9VSM6, A0A2C9W2A2, A0A2C9W6K3, A0A2C9W6X3, A0A2C9W7Z4, A0A2C9W9M1, A0A2C9W9N3, A0A2C9WA62, A0A2C9WAJ4, A0A2C9WEP6, A0A2C9WEX8, A0A2C9WH46, A0A2C9WI92, A0A2C9WKV2, A0A2C9WL83, A0A2C9WLD4, A0A2C9WMH5, A0A2C9WP32, A0A2C9WP72 -> Mixed, incl. Multicopper oxidase, and P-type ATPase, subfamily IB
